Organism: Capsicum annuum
Source: MapMan bin assignment (PLAZA 5.0)

Genes assigned to this bin (51):
CAN.G588.110, CAN.G475.9, CAN.G370.80, CAN.G1481.8, CAN.G116.7, CAN.G27.17, CAN.G1402.6, CAN.G890.22, CAN.G1716.1, CAN.G162.140, CAN.G411.3, CAN.G218.5, CAN.G110.4, CAN.G1388.13, CAN.G518.21, CAN.G175.2, CAN.G1099.4, CAN.G781.22, CAN.G57.18, CAN.G792.91, CAN.G781.15, CAN.G1354.1, CAN.G42.1, CAN.G500.90, CAN.G1164.46,
CAN.G57.26, CAN.G76.1, CAN.G1186.17, CAN.G289.52, CAN.G1081.13, CAN.G981.20, CAN.G964.31, CAN.G584.16, CAN.G358.126, CAN.G473.17, CAN.G149.5, CAN.G1591.1, CAN.G1138.14, CAN.G484.63, CAN.G824.28, CAN.G1588.5, CAN.G1388.16, CAN.G134.179, CAN.G423.24, CAN.G244.15, CAN.G1129.16, CAN.G628.75, CAN.G401.19, CAN.G119.3, CAN.G1537.17,
CAN.G314.4

MapMan bin: Protein modification > phosphorylation > TKL protein kinase superfamily > protein kinase (MAP3K-RAF)
Identifier: 18.4.1.30
Parent bin: Protein modification > phosphorylation > TKL protein kinase superfamily
